Isoprenoid biosynthesis in Acidiplasma sp.

Genome GCF_031201125.1 (Thermoplasmatota); 7 of 18 orthologous groups present.

- GlpA, Glycerol-3-phosphate dehydrogenase (COG0578; EC 1.1.5.3): RE470_RS05350 (WP_048102011.1, 422 aa)
  a quinone + sn-glycerol 3-phosphate = dihydroxyacetone phosphate + a quinol
- GldA, Glycerol dehydrogenase (COG0371; EC 1.1.1.6): RE470_RS07040 (WP_048101679.1, 350 aa), RE470_RS07615 (WP_231563417.1, 347 aa)
  glycerol + NAD(+) = dihydroxyacetone + NADH + H(+)
- PksG, 3-hydroxy-3-methylglutaryl CoA synthase (COG3425; EC 2.3.3.10): RE470_RS04870 (WP_048101927.1, 351 aa)
  acetoacetyl-CoA + acetyl-CoA + H2O = (3S)-3-hydroxy-3-methylglutaryl-CoA + CoA + H(+)
- HMG1, Hydroxymethylglutaryl-CoA reductase (COG1257; EC 1.1.1.34): RE470_RS08125 (WP_048101464.1, 414 aa)
  (R)-mevalonate + 2 NADP(+) + CoA = (3S)-3-hydroxy-3-methylglutaryl-CoA + 2 NADPH + 2 H(+)
- MVD1, Mevalonate pyrophosphate decarboxylase (COG3407; EC 4.1.1.33): RE470_RS00160 (WP_048101139.1, 324 aa), RE470_RS04350 (WP_048100791.1, 368 aa)
  (R)-5-diphosphomevalonate + ATP = isopentenyl diphosphate + ADP + CO2 + phosphate
- LldD, Isopentenyl-diphosphate delta-isomerase (COG1304; EC 5.3.3.2): RE470_RS00570 (WP_048101206.1, 384 aa), RE470_RS05600 (WP_048102054.1, 347 aa)
  isopentenyl diphosphate = dimethylallyl diphosphate
- IspA, Geranylgeranyl pyrophosphate synthase (COG0142; EC 2.5.1.10): RE470_RS04060 (WP_048100841.1, 330 aa), RE470_RS07050 (WP_048101677.1, 349 aa)
  isopentenyl diphosphate + (2E)-geranyl diphosphate = (2E,6E)-farnesyl diphosphate + diphosphate
Not found in this genome: GpsA (COG0240), DAK1 (COG2376), ERG12 (COG1577), ERG8 (COG3890), Idi (COG1443), Dxr (COG0743), IspD (COG1211), IspE (COG1947), IspF (COG0245), IspG (COG0821), IspH (COG0761)
